Organism: Mus musculus (translated from human by orthology)

Regulation collected from pathway and interaction resources:
1. Ar (Androgen receptor) regulates transcription of [this gene product] [HTRIdb; PMID 20610535]
2. Foxp3 (Forkhead box protein P3) regulates transcription of [this gene product] [HTRIdb; PMID 20554955]
3. Gata3 (Trans-acting T-cell-specific transcription factor GATA-3) induces transcription of [this gene product] [HTRI, HTRIdb, DoRothEA confidence D; PMID 19559773]
4. Pou2f1 induces transcription of [this gene product] [RegNetwork, TRED, TRRUST, DoRothEA confidence A; PMID 9644240]
5. Sp1 induces transcription of [this gene product] [TRRUST, DoRothEA confidence D; PMID 9644240]
6. Binding partners, no direction known: Rb1 [HPRD, SPIKE; PMID 11094070, 16189514]; Snapc3 [HINT, HPRD, HuRI, IntAct, SPIKE; PMID 11056176, 33961781, 36369505, 36424526, 37165065, 9003788, 32296183, 16189514]; Snapc4 [HINT, HPRD, IntAct; PMID 11056176, 33961781, 36369505, 36424526, 37165065]; Tbp [DIP, HPRD; PMID 8524284]

Target: Snapc1
Identifier: Q8K0S9
Protein name: snRNA-activating protein complex subunit 1